Heme biosynthesis in endosymbiont of Bathymodiolus septemdierum Myojin knoll

Genome GCF_001547755.1 (Gammaproteobacteria); 12 of 14 orthologous groups present.

- GlnS, Glutamyl-tRNA synthetase (COG0008; EC 6.1.1.17): BSEPE_RS02805 (WP_066043825.1, 456 aa), BSEPE_RS06525 (WP_066045308.1, 562 aa)
  tRNA(Glu) + L-glutamate + ATP = L-glutamyl-tRNA(Glu) + AMP + diphosphate
- HemA, Glutamyl-tRNA reductase (COG0373; EC 1.2.1.70): BSEPE_RS05485 (WP_066044916.1, 415 aa)
  (S)-4-amino-5-oxopentanoate + tRNA(Glu) + NADP(+) = L-glutamyl-tRNA(Glu) + NADPH + H(+)
- HemL, Glutamate-1-semialdehyde aminotransferase (COG0001; EC 5.4.3.8): BSEPE_RS01730 (WP_066043161.1, 427 aa)
  (S)-4-amino-5-oxopentanoate = 5-aminolevulinate
- HemB, Delta-aminolevulinic acid dehydratase (porphobilinogen synthase) (COG0113; EC 4.2.1.24): BSEPE_RS04965 (WP_066044705.1, 329 aa)
  2 5-aminolevulinate = porphobilinogen + 2 H2O + H(+)
- HemC, Porphobilinogen deaminase (COG0181; EC 2.5.1.61): BSEPE_RS05825 (WP_066045054.1, 306 aa)
  4 porphobilinogen + H2O = hydroxymethylbilane + 4 NH4(+)
- HemD, Uroporphyrinogen-III synthase (COG1587; EC 4.2.1.75): BSEPE_RS06325 (WP_070104573.1, 258 aa)
  hydroxymethylbilane = uroporphyrinogen III + H2O
- HemE, Uroporphyrinogen-III decarboxylase (COG0407; EC 4.1.1.37): BSEPE_RS07700 (WP_066045899.1, 344 aa)
  uroporphyrinogen III + 4 H(+) = coproporphyrinogen III + 4 CO2
- HemF, Coproporphyrinogen III oxidase, oxygen-dependent (COG0408; EC 1.3.3.3): BSEPE_RS04880 (WP_066044675.1, 301 aa)
  coproporphyrinogen III + O2 + 2 H(+) = protoporphyrinogen IX + 2 CO2 + 2 H2O
- HemN, Coproporphyrinogen III oxidase, SAM-dependent (COG0635; EC 1.3.98.3): BSEPE_RS01770 (WP_066043200.1, 369 aa)
  coproporphyrinogen III + 2 S-adenosyl-L-methionine = protoporphyrinogen IX + 2 5'-deoxyadenosine + 2 L-methionine + 2 CO2
- HemJ, Protoporphyrinogen oxidase HemJ (COG1981; EC 1.3.99.-): BSEPE_RS05760 (WP_066045028.1, 140 aa)
- HemH, Protoheme ferro-lyase (ferrochelatase) (COG0276; EC 4.99.1.1): BSEPE_RS04430 (WP_066044517.1, 325 aa)
- CysG2, Siroheme synthase (precorrin-2 oxidase/ferrochelatase domain) (COG1648; EC 1.3.1.76): BSEPE_RS01975 (WP_066043279.1, 463 aa)
  precorrin-2 + NAD(+) = sirohydrochlorin + NADH + 2 H(+)
Not found in this genome: FldA (COG0716), HemY (COG1232)
